Organism: Petunia axillaris
Source: MapMan bin assignment (PLAZA 5.0)

Genes assigned to this bin (1):
- Peaxi162Scf00362g00537

MapMan bin: Vesicle trafficking > post-Golgi trafficking > vesicle tethering > TRAPP-II complex-specific components > component TRAPPC2L
Identifier: 22.3.4.6.3
Parent bin: Vesicle trafficking > post-Golgi trafficking > vesicle tethering > TRAPP-II complex-specific components
